Organism: Virgibacillus necropolis. Proteins placed by automatic annotation (unreviewed entries).

Member: glutathione gamma-glutamate hydrolase (EC 3.4.19.13); gamma-glutamyltransferase (EC 2.3.2.2). Genes: ggt (CFK40_03520, A0A221M934)
  glutathione + H2O = L-cysteinylglycine + L-glutamate [RHEA:28807]
  an N-terminal (5-L-glutamyl)-[peptide] + an alpha-amino acid = 5-L-glutamyl amino acid + an N-terminal L-alpha-aminoacyl-[peptide] [RHEA:23904]
  an S-substituted glutathione + H2O = an S-substituted L-cysteinylglycine + L-glutamate [RHEA:59468]

Pathway: glutathione metabolism (sulfur metabolism) in Virgibacillus necropolis.
